Pathway: Pantothenate and CoA biosynthesis - Dialister hominis
KEGG pathway dho00770
Organism: Dialister hominis (Prokaryotes > Bacteria > other Bacillota > Dialister)
Projected from a reference pathway through KEGG orthologs, so not all of it need apply to this organism.
Class: Metabolism > Metabolism of cofactors and vitamins

## Coenzyme A biosynthesis, pantothenate => CoA (module M00120, complete in this genome)
1) Pantothenate => D-4'-Phosphopantothenate. ATP + Pantothenate <=> ADP + D-4'-Phosphopantothenate (R03018, EC 2.7.1.33). Catalysed by type III pantothenate kinase: Dia5BBH33_06580.
2) D-4'-Phosphopantothenate => (R)-4'-Phosphopantothenoyl-L-cysteine. CTP + D-4'-Phosphopantothenate + L-Cysteine <=> CMP + Diphosphate + (R)-4'-Phosphopantothenoyl-L-cysteine (R04231, EC 6.3.2.5). Catalysed by phosphopantothenoylcysteine decarboxylase / phosphopantothenate---cysteine ligase: coaBC (Dia5BBH33_09220).
3) (R)-4'-Phosphopantothenoyl-L-cysteine => Pantetheine 4'-phosphate. (R)-4'-Phosphopantothenoyl-L-cysteine <=> Pantetheine 4'-phosphate + CO2 (R03269, EC 4.1.1.36). Catalysed by phosphopantothenoylcysteine decarboxylase / phosphopantothenate---cysteine ligase: coaBC.
4) Pantetheine 4'-phosphate <=> Dephospho-CoA. ATP + Pantetheine 4'-phosphate <=> Diphosphate + Dephospho-CoA (R03035, EC 2.7.7.3). Catalysed by pantetheine-phosphate adenylyltransferase: coaD (Dia5BBH33_05840).
5) Dephospho-CoA => CoA. ATP + Dephospho-CoA <=> ADP + CoA (R00130, EC 2.7.1.24). Catalysed by dephospho-CoA kinase: coaE (Dia5BBH33_02890).

## Further reactions
  L-Aspartate => beta-Alanine. L-Aspartate <=> beta-Alanine + CO2 (R00489, EC 4.1.1.11). Catalysed by aspartate 1-decarboxylase: panD (Dia5BBH33_04420).
  (R)-Pantoate + beta-Alanine => Pantothenate. ATP + (R)-Pantoate + beta-Alanine <=> AMP + Diphosphate + Pantothenate (R02473, EC 6.3.2.1). Catalysed by pantoate--beta-alanine ligase: panC_1 (Dia5BBH33_04430), panC_2 (Dia5BBH33_17470).
  3-Aminopropanal => beta-Alanine. 3-Aminopropanal + NAD+ + H2O <=> beta-Alanine + NADH + H+ (R00904, EC 1.2.1.3). Catalysed by aldehyde dehydrogenase (NAD+): Dia5BBH33_02840, Dia5BBH33_15200.
  CoA + Apo-[acyl-carrier protein] => Acyl-carrier protein + Adenosine 3',5'-bisphosphate. CoA + Apo-[acyl-carrier protein] <=> Adenosine 3',5'-bisphosphate + Acyl-carrier protein (R01625, EC 2.7.8.7). Catalysed by holo-[acyl-carrier protein] synthase: acpS (Dia5BBH33_13690).
  Pantetheine => Pantetheine 4'-phosphate. ATP + Pantetheine <=> ADP + Pantetheine 4'-phosphate (R02971, EC 2.7.1.33). Catalysed by type III pantothenate kinase: Dia5BBH33_06580.
  N-((R)-Pantothenoyl)-L-cysteine => (R)-4'-Phosphopantothenoyl-L-cysteine. ATP + N-((R)-Pantothenoyl)-L-cysteine <=> ADP + (R)-4'-Phosphopantothenoyl-L-cysteine (R04391, EC 2.7.1.33). Catalysed by type III pantothenate kinase: Dia5BBH33_06580.

## Modules complete in this genome
  Coenzyme A biosynthesis, pantothenate => CoA (M00120)
